Chlorophyll cycle

Organism: Marchantia polymorpha
Source: Plant Reactome R-MPO-1119320; GO: chlorophyll cycle (GO:0033354)

Inferred computationally, by protein orthology, from the curated rice pathway; names of forms and residue numbers follow that pathway's proteins.

Parent pathway: Cofactor biosyntheses

Steps:

Reaction 1: chlorophyll a+diphosphate->chlorophyllide a+phytyl-PP
Reaction: chlorophyll a + PPi -> chlorophyllide a + phytyl-PP
Location: plastid stroma
Where:
  phytyl-PP = (E)-3,7,11,15-tetramethylhexadec-2-en-1-yl diphosphate